# primary autosomal recessive microcephaly 17

Organism: Mus musculus
Source: Rat Genome Database disease ontology annotations
Evidence codes: ISO sequence orthology

A primary autosomal recessive microcephaly that has material basis in homozygous or compound heterozygous mutation in the CIT gene on chromosome 12q24.

Genes annotated directly (1):
- Cit (citron): ISO from OMIM; ISO from ClinVar PMID:25741868

Identifier: DOID:0070288
Synonyms: CIT-RELATED CONDITION; MCPH17
Parent terms: is a autosomal recessive primary microcephaly
